Organism: Streptomyces hundungensis. Proteins placed by automatic annotation (unreviewed entries).

Member: tRNA (guanine(46)-N(7))-methyltransferase (EC 2.1.1.33). Genes: trmB (DWB77_03708, A0A387HMN3)
  guanosine(46) in tRNA + S-adenosyl-L-methionine = N(7)-methylguanosine(46) in tRNA + S-adenosyl-L-homocysteine [RHEA:42708]

Pathway: N(7)-methylguanine-tRNA biosynthesis (trna modification) in Streptomyces hundungensis.
